A KEGG organism pathway
Organism: Methyloceanibacter caenitepidi (Prokaryotes > Bacteria > Alphaproteobacteria > Methyloceanibacter)
Projected from a reference pathway through KEGG orthologs, so not all of it need apply to this organism.
Only part of this genome's gene assignments is listed here.

Reaction sequence 1 (genes listed for only part of it):
1) Uroporphyrinogen III => Precorrin 2. 2 S-Adenosyl-L-methionine + Uroporphyrinogen III <=> 2 S-Adenosyl-L-homocysteine + Precorrin 2 (R03194, EC 2.1.1.107). Catalysed by uroporphyrin-III C-methyltransferase / precorrin-2 dehydrogenase / sirohydrochlorin ferrochelatase: GL4_0883.
2) Precorrin 2 => Sirohydrochlorin. Precorrin 2 + NAD+ <=> Sirohydrochlorin + NADH + H+ (R03947, EC 1.3.1.76). Catalysed by uroporphyrin-III C-methyltransferase / precorrin-2 dehydrogenase / sirohydrochlorin ferrochelatase: GL4_0883.
3) Sirohydrochlorin => Cobalt-sirohydrochlorin. Reaction R05807.
4) Cobalt-sirohydrochlorin => Cobalt-factor III. Cobalt-sirohydrochlorin + S-Adenosyl-L-methionine <=> Cobalt-factor III + S-Adenosyl-L-homocysteine (R05808, EC 2.1.1.151). Catalysed by precorrin-2/cobalt-factor-2 C20-methyltransferase: GL4_0402.
5) Cobalt-factor III => Cobalt-precorrin 4. S-Adenosyl-L-methionine + Cobalt-factor III + Reduced acceptor <=> S-Adenosyl-L-homocysteine + Cobalt-precorrin 4 + Acceptor (R11580, EC 2.1.1.272). Catalysed by precorrin-3B C17-methyltransferase / cobalt-factor III methyltransferase: GL4_0401.
6) Cobalt-precorrin 4 => Cobalt-precorrin 5A. Cobalt-precorrin 4 + S-Adenosyl-L-methionine <=> Cobalt-precorrin 5A + S-Adenosyl-L-homocysteine (R05810, EC 2.1.1.271). Catalysed by precorrin-4/cobalt-precorrin-4 C11-methyltransferase: GL4_0398.
7) Cobalt-precorrin 5A => Cobalt-precorrin 5B. Cobalt-precorrin 5A + H2O <=> Cobalt-precorrin 5B + Acetaldehyde (R07772, EC 3.7.1.12). Catalysed by cobalt-precorrin 5A hydrolase: GL4_0399.
8) Cobalt-precorrin 5B => Cobalt-precorrin 6. Cobalt-precorrin 5B + S-Adenosyl-L-methionine <=> Cobalt-precorrin 6 + S-Adenosyl-L-homocysteine (R07773, EC 2.1.1.195). Catalysed by cobalt-precorrin-5B (C1)-methyltransferase: GL4_0397.
9) Cobalt-precorrin 6 => Cobalt-dihydro-precorrin 6. Cobalt-precorrin 6 + NADH + H+ <=> Cobalt-dihydro-precorrin 6 + NAD+ (R05812, EC 1.3.1.106). Catalysed by precorrin-6A/cobalt-precorrin-6A reductase: GL4_1273.
10) Cobalt-dihydro-precorrin 6 => Cobalt-precorrin 7. Cobalt-dihydro-precorrin 6 + S-Adenosyl-L-methionine <=> Cobalt-precorrin 7 + S-Adenosyl-L-homocysteine + CO2 (R07774, EC 2.1.1.196). Catalysed by precorrin-6B C5,15-methyltransferase / cobalt-precorrin-6B C5,C15-methyltransferase: GL4_0400.
11) Cobalt-precorrin 7 => Cobalt-precorrin 8. Cobalt-precorrin 7 + S-Adenosyl-L-methionine <=> Cobalt-precorrin 8 + S-Adenosyl-L-homocysteine (R07775, EC 2.1.1.289). Catalysed by precorrin-6B C5,15-methyltransferase / cobalt-precorrin-6B C5,C15-methyltransferase: GL4_0400.
12) Cobalt-precorrin 8 <=> Cobyrinate (R05814, EC 5.4.99.60). Catalysed by precorrin-8X/cobalt-precorrin-8 methylmutase: GL4_0403.
13) Cobyrinate => Cob(II)yrinate a,c diamide. Cobyrinate + 2 L-Glutamine + 2 ATP + 2 H2O <=> Cob(II)yrinate a,c diamide + 2 L-Glutamate + 2 ADP + 2 Orthophosphate (R05815, EC 6.3.5.11). Catalysed by cobyrinic acid a,c-diamide synthase: GL4_0396.

Reaction sequence 2 (genes listed for only part of it):
1) Uroporphyrinogen III => Precorrin 2. Reaction R03194 (GL4_0883), as in step 1 of reaction sequence 1.
2) Precorrin 2 => Precorrin 3A. S-Adenosyl-L-methionine + Precorrin 2 <=> S-Adenosyl-L-homocysteine + Precorrin 3A + H+ (R03948, EC 2.1.1.130). Catalysed by precorrin-2/cobalt-factor-2 C20-methyltransferase: GL4_0402.
3) Precorrin 3A => Precorrin 3B. Precorrin 3A + Oxygen + NADH + H+ <=> Precorrin 3B + NAD+ + H2O (R05217, EC 1.14.13.83). Catalysed by precorrin-3B synthase: GL4_0404.
4) Precorrin 3B => Precorrin 4. S-Adenosyl-L-methionine + Precorrin 3B <=> S-Adenosyl-L-homocysteine + Precorrin 4 (R05180, EC 2.1.1.131). Catalysed by precorrin-3B C17-methyltransferase / cobalt-factor III methyltransferase: GL4_0401.
5) Precorrin 4 => Precorrin 5. S-Adenosyl-L-methionine + Precorrin 4 <=> S-Adenosyl-L-homocysteine + Precorrin 5 (R05181, EC 2.1.1.133). Catalysed by precorrin-4/cobalt-precorrin-4 C11-methyltransferase: GL4_0398.
6) Precorrin 5 => Precorrin 6X. Reaction R05219.
7) Precorrin 6X => Precorrin 6Y. Precorrin 6Y + NADP+ <=> Precorrin 6X + NADPH + H+ (R05150, EC 1.3.1.54). Catalysed by precorrin-6A/cobalt-precorrin-6A reductase: GL4_1273.
8) Precorrin 6Y => Precorrin 8X. 2 S-Adenosyl-L-methionine + Precorrin 6Y <=> 2 S-Adenosyl-L-homocysteine + Precorrin 8X + CO2 (R05149, EC 2.1.1.132). Catalysed by precorrin-6B C5,15-methyltransferase / cobalt-precorrin-6B C5,C15-methyltransferase: GL4_0400.
9) Precorrin 8X <=> Hydrogenobyrinate (R05177, EC 5.4.99.61). Catalysed by precorrin-8X/cobalt-precorrin-8 methylmutase: GL4_0403.
10) Hydrogenobyrinate => Hydrogenobyrinate a,c diamide. Hydrogenobyrinate + 2 L-Glutamine + 2 ATP + 2 H2O <=> Hydrogenobyrinate a,c diamide + 2 Orthophosphate + 2 L-Glutamate + 2 ADP (R05224, EC 6.3.5.9). Catalysed by cobyrinic acid a,c-diamide synthase: GL4_0396.
11) Hydrogenobyrinate a,c diamide => Cob(II)yrinate a,c diamide. Hydrogenobyrinate a,c diamide + Cobalt ion + ATP + H2O <=> Cob(II)yrinate a,c diamide + Orthophosphate + ADP + H+ (R05227, EC 6.6.1.2). Catalysed by cobaltochelatase CobN: GL4_0405; cobaltochelatase CobS: GL4_3298; cobaltochelatase CobT: GL4_3299.

Reaction sequence 3 (genes listed for only part of it):
1) L-Glutamate => L-Glutamyl-tRNA(Glu). Reaction R05578.
2) L-Glutamyl-tRNA(Glu) => (S)-4-Amino-5-oxopentanoate. Reaction R04109.
3) (S)-4-Amino-5-oxopentanoate => 5-Aminolevulinate. 5-Aminolevulinate <=> (S)-4-Amino-5-oxopentanoate (R02272, EC 5.4.3.8). Catalysed by glutamate-1-semialdehyde 2,1-aminomutase: GL4_0217.
4) 5-Aminolevulinate => Porphobilinogen. 2 5-Aminolevulinate <=> Porphobilinogen + 2 H2O (R00036, EC 4.2.1.24). Catalysed by porphobilinogen synthase: GL4_1962.
5) Porphobilinogen => Hydroxymethylbilane. 4 Porphobilinogen + H2O <=> Hydroxymethylbilane + 4 Ammonia (R00084, EC 2.5.1.61). Catalysed by hydroxymethylbilane synthase: GL4_0374.
6) Hydroxymethylbilane => Uroporphyrinogen III. Hydroxymethylbilane <=> Uroporphyrinogen III + H2O (R03165, EC 4.2.1.75). Catalysed by uroporphyrinogen-III synthase: GL4_0375.
7) Uroporphyrinogen III => Coproporphyrinogen III. Uroporphyrinogen III <=> Coproporphyrinogen III + 4 CO2 (R03197, EC 4.1.1.37). Catalysed by uroporphyrinogen decarboxylase: GL4_0323.
8) Coproporphyrinogen III => Protoporphyrinogen IX. Coproporphyrinogen III + Oxygen <=> Protoporphyrinogen IX + 2 CO2 + 2 H2O (R03220, EC 1.3.3.3). Catalysed by coproporphyrinogen III oxidase: GL4_2721.
9) Protoporphyrinogen IX => Protoporphyrin. Protoporphyrinogen IX + 3 Quinone <=> Protoporphyrin + 3 Hydroquinone (R09489, EC 1.3.5.3). Catalysed by menaquinone-dependent protoporphyrinogen oxidase: GL4_2361. Alternatively: Protoporphyrinogen IX + 3 Acceptor <=> Protoporphyrin + 3 Reduced acceptor (R12605, EC 1.3.99.-). Catalysed by protoporphyrinogen IX oxidase: GL4_0324.
10) Protoporphyrin => Heme. Protoporphyrin + Fe2+ <=> Heme + 2 H+ (R00310, EC 4.98.1.1). Catalysed by protoporphyrin/coproporphyrin ferrochelatase: GL4_3139.

Reaction sequence 4 (genes listed for only part of it):
1) Cob(II)yrinate a,c diamide => Adenosyl cobyrinate a,c diamide. 2 ATP + 2 Cob(II)yrinate a,c diamide + [Reduced NADPH---hemoprotein reductase] <=> 2 Triphosphate + 2 Adenosyl cobyrinate a,c diamide + [Oxidized NADPH---hemoprotein reductase] (R12184, EC 2.5.1.17). Catalysed by cob(I)alamin adenosyltransferase: GL4_3332; cob(I)alamin adenosyltransferase: GL4_0410.
2) Adenosyl cobyrinate a,c diamide => Adenosyl cobyrinate hexaamide. Adenosyl cobyrinate a,c diamide + 4 L-Glutamine + 4 ATP + 4 H2O <=> Adenosyl cobyrinate hexaamide + 4 L-Glutamate + 4 Orthophosphate + 4 ADP (R05225, EC 6.3.5.10). Catalysed by adenosylcobyric acid synthase: GL4_0411.
3) Adenosyl cobyrinate hexaamide => Adenosyl cobinamide. ATP + Adenosyl cobyrinate hexaamide + (R)-1-Aminopropan-2-ol <=> ADP + Orthophosphate + Adenosyl cobinamide (R07302, EC 6.3.1.10). Catalysed by cobalamin biosynthesis protein CobC: GL4_0413; adenosylcobinamide-phosphate synthase: GL4_0412.
4) Adenosyl cobinamide => Adenosyl cobinamide phosphate. Adenosyl cobinamide + ATP <=> Adenosyl cobinamide phosphate + ADP (R05221, EC 2.7.1.156). Catalysed by adenosylcobinamide kinase / adenosylcobinamide-phosphate guanylyltransferase: GL4_0409. Alternatively: Adenosyl cobinamide + GTP <=> Adenosyl cobinamide phosphate + GDP (R06558, EC 2.7.1.156). Catalysed by adenosylcobinamide kinase / adenosylcobinamide-phosphate guanylyltransferase: GL4_0409.
- Alternative to steps 3-4: Adenosyl cobyrinate hexaamide => Adenosyl cobinamide phosphate. Adenosyl cobyrinate hexaamide + D-1-Aminopropan-2-ol O-phosphate + ATP <=> Adenosyl cobinamide phosphate + ADP + Orthophosphate (R06529, EC 6.3.1.10). Catalysed by cobalamin biosynthesis protein CobC: GL4_0413; adenosylcobinamide-phosphate synthase: GL4_0412.
5) Adenosyl cobinamide phosphate => Adenosine-GDP-cobinamide. Adenosyl cobinamide phosphate + GTP <=> Adenosine-GDP-cobinamide + Diphosphate (R05222, EC 2.7.7.62). Catalysed by adenosylcobinamide kinase / adenosylcobinamide-phosphate guanylyltransferase: GL4_0409.
6) New starting compound: Dimethylbenzimidazole => N1-(5-Phospho-alpha-D-ribosyl)-5,6-dimethylbenzimidazole. Nicotinate D-ribonucleotide + Dimethylbenzimidazole <=> Nicotinate + N1-(5-Phospho-alpha-D-ribosyl)-5,6-dimethylbenzimidazole + H+ (R04148, EC 2.4.2.21). Catalysed by nicotinate-nucleotide--dimethylbenzimidazole phosphoribosyltransferase: GL4_0395.
7) N1-(5-Phospho-alpha-D-ribosyl)-5,6-dimethylbenzimidazole => alpha-Ribazole. Reaction R04594.
8) Adenosine-GDP-cobinamide + alpha-Ribazole => Cobamide coenzyme. Cobamide coenzyme + GMP <=> Adenosine-GDP-cobinamide + alpha-Ribazole (R05223, EC 2.7.8.26). Catalysed by adenosylcobinamide-GDP ribazoletransferase: GL4_0394.

Further reactions:
- Coproporphyrin III => Fe-coproporphyrin III. Fe-coproporphyrin III + 2 H+ <=> Coproporphyrin III + Fe2+ (R11329, EC 4.99.1.9). Catalysed by protoporphyrin/coproporphyrin ferrochelatase: GL4_3139.
- Glycine => 5-Aminolevulinate. Succinyl-CoA + Glycine <=> 5-Aminolevulinate + CoA + CO2 (R00830, EC 2.3.1.37). Catalysed by 5-aminolevulinate synthase: GL4_3176.
- Sirohydrochlorin => Siroheme. Siroheme + 2 H+ <=> Fe2+ + Sirohydrochlorin (R02864, EC 4.99.1.4). Catalysed by uroporphyrin-III C-methyltransferase / precorrin-2 dehydrogenase / sirohydrochlorin ferrochelatase: GL4_0883.
- Cob(I)yrinate a,c diamide => Adenosyl cobyrinate a,c diamide. Cob(I)yrinate a,c diamide + ATP <=> Adenosyl cobyrinate a,c diamide + Triphosphate (R05220, EC 2.5.1.17). Catalysed by cob(I)alamin adenosyltransferase: GL4_3332; cob(I)alamin adenosyltransferase: GL4_0410.
- Uroporphyrinogen I => Coproporphyrinogen I. Uroporphyrinogen I <=> Coproporphyrinogen I + 4 CO2 (R04972, EC 4.1.1.37). Catalysed by uroporphyrinogen decarboxylase: GL4_0323.
- Fe2+ => Fe3+. Oxygen + 4 Fe2+ + 4 H+ <=> 4 Fe3+ + 2 H2O (R00078, EC 1.16.3.1). Catalysed by bacterioferritin: GL4_1875, GL4_3341.
- Heme => Heme O. Heme + H2O + trans,trans-Farnesyl diphosphate <=> Heme O + Diphosphate (R07411, EC 2.5.1.141). Catalysed by heme o synthase: GL4_0988.
- Heme O => Heme A. Heme O + H2O + 2 Acceptor <=> Heme A + 2 Reduced acceptor (R07412, EC 1.17.99.9). Catalysed by heme a synthase: GL4_2002.
- Heme => Biliverdin-IX-delta + Fe2+. Heme + 3 Reduced acceptor + 3 Oxygen <=> Biliverdin-IX-delta + CO + Fe2+ + 3 Acceptor + 3 H2O (R11816, EC 1.14.99.58). Catalysed by heme oxygenase (biliverdin-IX-beta and delta-forming): GL4_0585.
- Heme => Biliverdin-IX-beta + Fe2+. Heme + 3 Reduced acceptor + 3 Oxygen <=> Biliverdin-IX-beta + CO + Fe2+ + 3 Acceptor + 3 H2O (R11817, EC 1.14.99.58). Catalysed by heme oxygenase (biliverdin-IX-beta and delta-forming): GL4_0585.
- Cob(I)alamin => Cobamide coenzyme. ATP + Cob(I)alamin <=> Triphosphate + Cobamide coenzyme (R01492, EC 2.5.1.17). Catalysed by cob(I)alamin adenosyltransferase: GL4_3332; cob(I)alamin adenosyltransferase: GL4_0410.
- Cobinamide => Adenosyl cobinamide. ATP + Cobinamide <=> Triphosphate + Adenosyl cobinamide (R07268, EC 2.5.1.17). Catalysed by cob(I)alamin adenosyltransferase: GL4_3332; cob(I)alamin adenosyltransferase: GL4_0410.

The pathway described above: Porphyrin metabolism - Methyloceanibacter caenitepidi
KEGG pathway mcg00860
Class: Metabolism > Metabolism of cofactors and vitamins

Porphyrins are a group of chemical compounds with the backbone ring structure consisting of four linked pyrrole units. Metal complexes of porphyrins, as well as those of corrinoids with the one-carbon shorter ring structure, play important biological roles. They include iron-containing heme, magnesium-containing chlorophyll, nickel-containing coenzyme F430 and cobalt-containing cobamide (such as vitamin B12 coenzyme) as shown in this map.
